Glycogen metabolism in Pieris macdunnoughi

Class: Glycan biosynthesis. Proteins placed by automatic annotation (unreviewed entries).

Other members. Genes: PMACD_LOCUS2536 (A0A821NBE6), PMACD_LOCUS16118 (A0A821XZM7)
